Protoheme biosynthesis in Thermobacillus composti KWC4

Class: Porphyrin-containing compound metabolism. Proteins placed by automatic annotation (unreviewed entries).

Member: coproporphyrinogen III oxidase (coproporphyrin-forming) (EC 1.3.3.15). Genes: Theco_1404 (L0ED59)
  coproporphyrinogen III + 3 O2 = coproporphyrin III + 3 H2O2 [RHEA:43436]
Member: coproporphyrin ferrochelatase (EC 4.99.1.9). Genes: cpfC (Theco_1403, L0EBB4)
  Fe-coproporphyrin III + 2 H(+) = coproporphyrin III + Fe(2+) [RHEA:49572]
